A KEGG organism pathway
Organism: Vibrio kanaloae (Prokaryotes > Bacteria > other Gammaproteobacteria > Vibrio)
Projected from a reference pathway through KEGG orthologs, so not all of it need apply to this organism.

Interactions and regulation (reference wiring, genes placed by orthology)
- ptsI activates BTD91_02500 [ptsH] by phosphorylation.
- BTD91_02500 [ptsH] activates the complex of crr + ptsG, BTD91_02285 [nagE], crr, BTD91_16395 [scrA], the complex of treB + crr, BTD91_17600 [cmtB]/BTD91_16900 [mtlA]/BTD91_17605 [mtlA] and the complex of BTD91_15740 [ulaA] + BTD91_15745 [ulaC] + BTD91_15735 [ulaB] by phosphorylation.
- The complex of crr + ptsG is linked to D-Glucose 6-phosphate (relation type not given).
- BTD91_02285 [nagE] is linked to N-Acetyl-D-glucosamine 6-phosphate (relation type not given).
- crr is linked to Maltose 6'-phosphate/D-Glucose 6-phosphate (relation type not given).
- BTD91_16395 [scrA] is linked to Sucrose 6-phosphate (relation type not given).
- crr is linked to Arbutin 6-phosphate/Salicin 6-phosphate/6-Phospho-beta-D-glucosyl-(1,4)-D-glucose (relation type not given).
- crr is linked to N-Acetylmuramic acid 6-phosphate (relation type not given).
- The complex of treB + crr is linked to alpha,alpha'-Trehalose 6-phosphate (relation type not given).
- BTD91_17600 [cmtB]/BTD91_16900 [mtlA]/BTD91_17605 [mtlA] is linked to D-Mannitol 1-phosphate (relation type not given).
- The complex of BTD91_15740 [ulaA] + BTD91_15745 [ulaC] + BTD91_15735 [ulaB] is linked to L-Ascorbate 6-phosphate (relation type not given).
- ptsI activates fruB/BTD91_02500 [ptsH] by phosphorylation.
- fruB/BTD91_02500 [ptsH] activates fruA by phosphorylation.
- D-Glucose is linked to the complex of crr + ptsG (relation type not given).
- pfkB is linked to beta-D-Fructose 1,6-bisphosphate (relation type not given).
- N-Acetyl-D-glucosamine is linked to BTD91_02285 [nagE] (relation type not given).
- Maltose/D-Glucose is linked to crr (relation type not given).
- ptsP activates BTD91_08135 [ptsO] by phosphorylation.
- BTD91_08135 [ptsO] activates ptsN by phosphorylation.
- Sucrose is linked to BTD91_16395 [scrA] (relation type not given).
- Arbutin/Salicin/Cellobiose is linked to crr (relation type not given).
- Nitrogen is linked to ptsN (relation type not given).
- alpha,alpha-Trehalose is linked to the complex of treB + crr (relation type not given).
- N-Acetylmuramate is linked to crr (relation type not given).
- Mannitol is linked to BTD91_17600 [cmtB]/BTD91_16900 [mtlA]/BTD91_17605 [mtlA] (relation type not given).
- Ascorbate is linked to the complex of BTD91_15740 [ulaA] + BTD91_15745 [ulaC] + BTD91_15735 [ulaB] (relation type not given).

Genes
- ptsI (BTD91_02505): phosphoenolpyruvate-protein phosphotransferase PtsI [K08483; EC 2.7.3.9]
- BTD91_02500: HPr family phosphocarrier protein [K02784]
- crr (BTD91_02510): PTS glucose transporter subunit IIA [K02777; EC 2.7.1.-]
- ptsG (BTD91_01425): PTS glucose transporter subunit IIBC [K02779; EC 2.7.1.199]
- BTD91_02285: PTS transporter subunit EIIC [K02804; EC 2.7.1.193]
- BTD91_16395: PTS sucrose transporter subunit IIBC [K02810; EC 2.7.1.211]
- treB (BTD91_02920): PTS trehalose transporter subunit IIBC [K02819; EC 2.7.1.201]
- BTD91_17600: PTS sugar transporter subunit IIA [K02798; EC 2.7.1.197]
- BTD91_16900: PTS mannitol transporter subunit IICBA [K02800; EC 2.7.1.197]
- BTD91_17605: PTS mannitol transporter subunit IICB [K02800; EC 2.7.1.197]
- BTD91_15745: PTS sugar transporter subunit IIA [K02821; EC 2.7.1.194]
- BTD91_15735: PTS sugar transporter subunit IIB [K02822; EC 2.7.1.194]
- BTD91_15740: PTS ascorbate transporter subunit IIC [K03475]
- fruB (BTD91_14825): fused PTS fructose transporter subunit IIA/HPr protein [K11183; EC 2.7.1.202]
- fruA (BTD91_14835): PTS fructose transporter subunit IIBC [K02770; EC 2.7.1.202]
- pfkB (BTD91_14830): 1-phosphofructokinase [K00882; EC 2.7.1.56]
- ptsP (BTD91_03815): phosphoenolpyruvate--protein phosphotransferase [K08484; EC 2.7.3.9]
- BTD91_08135: HPr family phosphocarrier protein [K08485]
- ptsN (BTD91_08145): PTS IIA-like nitrogen regulatory protein PtsN [K02806; EC 2.7.1.-]

Name of this pathway: Phosphotransferase system (PTS) - Vibrio kanaloae
KEGG pathway vka02060
Class: Environmental Information Processing > Membrane transport
